Organism: Salibacterium salarium. Proteins placed by automatic annotation (unreviewed entries).

Other members. Genes: D7Z54_09590 (A0A3R9P605), D7Z54_09570 (A0A428N4Y3)

Pathway: butanoate metabolism (lipid metabolism) in Salibacterium salarium.
